Protein homeostasis > ubiquitin-proteasome system > ubiquitin-fold protein conjugation > CULLIN-based E3 ubiquitin ligase activities > CUL1-based/SCF E3 ubiquitin ligase complexes > F-BOX regulatory substrate adaptor activities > substrate adaptor *(SKIP35)
Solanum tuberosum, MapMan bin assignment (Mercator4 v7, UniTato)

Identifier: 19.2.2.12.3.3.45
Parent bin: Protein homeostasis > ubiquitin-proteasome system > ubiquitin-fold protein conjugation > CULLIN-based E3 ubiquitin ligase activities > CUL1-based/SCF E3 ubiquitin ligase complexes > F-BOX regulatory substrate adaptor activities

Genes assigned to this bin (2):
- Soltu.DM.12G020380
- Soltu.DM.08G006370
